L-leucine biosynthesis in Microlunatus elymi

Class: Amino-acid biosynthesis. Proteins placed by automatic annotation (unreviewed entries).

Sub-pathway: L-leucine from 3-methyl-2-oxobutanoate
Step 1 of 4: 2-isopropylmalate synthase (EC 2.3.3.13). Genes: leuA (FOE78_09905, A0A516PYC4)
  3-methyl-2-oxobutanoate + acetyl-CoA + H2O = (2S)-2-isopropylmalate + CoA + H(+) [RHEA:21524]
Step 2 of 4: 3-isopropylmalate dehydratase (EC 4.2.1.33). Genes: leuC (FOE78_16075, A0A516Q1C8), leuD (FOE78_16070, A0A516Q1E0)
  (2R,3S)-3-isopropylmalate = (2S)-2-isopropylmalate [RHEA:32287]
Step 3 of 4: 3-isopropylmalate dehydrogenase (EC 1.1.1.85). Genes: leuB (FOE78_16170, A0A516Q1E6)
  (2R,3S)-3-isopropylmalate + NAD(+) = 4-methyl-2-oxopentanoate + CO2 + NADH [RHEA:32271]
Step 4 of 4: branched-chain-amino-acid transaminase (EC 2.6.1.42). Genes: FOE78_01045 (A0A516PU24), FOE78_16165 (A0A516Q1E9)
  L-isoleucine + 2-oxoglutarate = (S)-3-methyl-2-oxopentanoate + L-glutamate [RHEA:24801]
  L-valine + 2-oxoglutarate = 3-methyl-2-oxobutanoate + L-glutamate [RHEA:24813]
  L-leucine + 2-oxoglutarate = 4-methyl-2-oxopentanoate + L-glutamate [RHEA:18321]
